Peroxisome - Sphingorhabdus sp. YGSMI21
KEGG pathway sphy04146
Organism: Sphingorhabdus sp. YGSMI21 (Prokaryotes > Bacteria > Alphaproteobacteria > Sphingorhabdus)
Projected from a reference pathway through KEGG orthologs, so not all of it need apply to this organism.
Class: Cellular Processes > Transport and catabolism

## Genes
* CHN51_09610: carnitine dehydratase [K01796; EC 5.1.99.4]
* CHN51_10520: long-chain fatty acid--CoA ligase [K01897; EC 6.2.1.3]
* CHN51_13330: dicarboxylate--CoA ligase PimA [K01897; EC 6.2.1.3]
* CHN51_10875: NADH pyrophosphatase [K03426; EC 3.6.1.22]
* CHN51_17910: isocitrate dehydrogenase (NADP(+)) [K00031; EC 1.1.1.42]
* CHN51_04200: hydroxymethylglutaryl-CoA lyase [K01640; EC 4.1.3.4]
* CHN51_05525: hydroxymethylglutaryl-CoA lyase [K01640; EC 4.1.3.4]
* CHN51_13690: catalase HPII [K03781; EC 1.11.1.6]
* CHN51_13215: hypothetical protein [K04565; EC 1.15.1.1]
* CHN51_15570: superoxide dismutase [Fe] [K04564; EC 1.15.1.1]
